Organism: Brevibacterium aurantiacum. Proteins placed by automatic annotation (unreviewed entries).

Sub-pathway: iminoaspartate from L-aspartate (dehydrogenase route)
Step 1 of 1: aspartate dehydrogenase (EC 1.4.1.21). Genes: nadX (FO013_00370, A0A556CRP9)
  L-aspartate + NAD(+) + H2O = oxaloacetate + NH4(+) + NADH + H(+) [RHEA:11788]
  L-aspartate + NADP(+) + H2O = oxaloacetate + NH4(+) + NADPH + H(+) [RHEA:11784]

Sub-pathway: iminoaspartate from L-aspartate (oxidase route)
Step 1 of 1: L-aspartate oxidase (EC 1.4.3.16). Genes: BAUR9175_03176 (A0A2H1K6U0), nadB (FO013_15940, A0A556CA21)
  L-aspartate + O2 = iminosuccinate + H2O2 [RHEA:25876]

Sub-pathway: nicotinate D-ribonucleotide from nicotinate
Step 1 of 1: nicotinate phosphoribosyltransferase (EC 6.3.4.21). Genes: BAUR9175_01476 (A0A2H1ILT1), FO013_02500 (A0A556CM02)
  5-phospho-alpha-D-ribose 1-diphosphate + nicotinate + ATP + H2O = nicotinate beta-D-ribonucleotide + ADP + phosphate + diphosphate [RHEA:36163]

Sub-pathway: quinolinate from L-kynurenine
Step 2 of 3: kynureninase (EC 3.7.1.3). Genes: kynU (BAUR9175_02157, A0A2A3ZRM7), kynU (FO013_18055, A0A556C6T9)
  L-kynurenine + H2O = anthranilate + L-alanine + H(+) [RHEA:16813]
  3-hydroxy-L-kynurenine + H2O = 3-hydroxyanthranilate + L-alanine + H(+) [RHEA:25143]

Sub-pathway: quinolinate from iminoaspartate
Step 1 of 1: quinolinate synthase (EC 2.5.1.72). Genes: nadA (BAUR9175_03177, A0A2H1K6U9), nadA (FO013_15935, A0A556C9W6)
  iminosuccinate + dihydroxyacetone phosphate = quinolinate + phosphate + 2 H2O + H(+) [RHEA:25888]

Sub-pathway: nicotinate D-ribonucleotide from quinolinate
Step 1 of 1: nicotinate-nucleotide diphosphorylase (carboxylating) (EC 2.4.2.19). Genes: BAUR9175_03175 (A0A2H1K629), FO013_15945 (A0A556C9Y5)
  nicotinate beta-D-ribonucleotide + CO2 + diphosphate = quinolinate + 5-phospho-alpha-D-ribose 1-diphosphate + 2 H(+) [RHEA:12733]

Sub-pathway: deamido-NAD(+) from nicotinate D-ribonucleotide
Step 1 of 1: nicotinate-nucleotide adenylyltransferase (EC 2.7.7.18). Genes: nadD (BAUR9175_01995, A0A2H1I494), nadD (FO013_05240, A0A556CJL6)
  nicotinate beta-D-ribonucleotide + ATP + H(+) = deamido-NAD(+) + diphosphate [RHEA:22860]

Sub-pathway: NAD(+) from deamido-NAD(+) (ammonia route)
Step 1 of 1: NAD(+) synthase (EC 6.3.1.5). Genes: nadE (BAUR9175_00172, A0A2A3ZVT4), nadE (FO013_07060, A0A556CKG9)
  deamido-NAD(+) + NH4(+) + ATP = AMP + diphosphate + NAD(+) + H(+) [RHEA:21188]

Pathway: NAD(+) biosynthesis (cofactor biosynthesis) in Brevibacterium aurantiacum.
